Organism: Aeropyrum camini SY1 = JCM 12091. Proteins placed by automatic annotation (unreviewed entries).

Member: ribonucleoside-diphosphate reductase (EC 1.17.4.1). Genes: ACAM_1285 (U3THE6)
  a 2'-deoxyribonucleoside 5'-diphosphate + [thioredoxin]-disulfide + H2O = a ribonucleoside 5'-diphosphate + [thioredoxin]-dithiol [RHEA:23252]

Pathway: DNA replication (genetic information processing) in Aeropyrum camini SY1 = JCM 12091.
